Formaldehyde assimilation via RuMP pathway in Thermococcus profundus

Class: One-carbon metabolism. Proteins placed by automatic annotation (unreviewed entries).

Sub-pathway: D-fructose 6-phosphate from D-ribulose 5-phosphate and formaldehyde
Step 1 of 2: 3-hexulose-6-phosphate synthase (EC 4.1.2.43). Genes: A3L09_00545 (A0A2Z2M918)
  D-ribulose 5-phosphate + formaldehyde = D-arabino-hex-3-ulose 6-phosphate [RHEA:25201]
